Il27ra
Organism: Mus musculus (translated from human by orthology)
Identifier: O70394
Protein name: Interleukin-27 receptor subunit alpha

Regulation collected from pathway and interaction resources:
- Il27 (Interleukin-27 subunit alpha) activates Il27ra [CellTalkDB, Cellinker, EMBRACE, Fantom5, Guide2Pharma, HINT, HPRD, Ramilowski2015, SIGNOR, STRING, SignaLink3, UniProt, Wang, connectomeDB2020, iTALK; PMID 12121660, 35579417, 36930708, 14764690, 17318299, 18988627, 23331499]
- Ebi3 (Interleukin-27 subunit beta) activates Il27ra [CellTalkDB, EMBRACE, Fantom5, Guide2Pharma, HINT, HPRD, Ramilowski2015, STRING, UniProt, Wang, connectomeDB2020, iTALK; PMID 12121660, 35579417, 36930708]
- Mapk8 acts on Il27ra [HPRD, PhosphoPoint; PMID 12734330]
- Signalling regulators without a cited paper, each inhibits Il27ra: Il2 [Wang]
- Binding partners, no direction known: Bricd5 [HINT, HuRI; PMID 33961781]